MapMan bin: Cell wall organisation > pectin > homogalacturonan
Species: Aquilegia oxysepala
Database: MapMan bin assignment (PLAZA 5.0)
Identifier: 21.3.1
Parent bin: Cell wall organisation > pectin
Child terms with annotated genes: Cell wall organisation > pectin > homogalacturonan > biosynthesis (6); Cell wall organisation > pectin > homogalacturonan > modification and degradation (59)

Cell wall organisation > pectin > homogalacturonan > biosynthesis (6):
Aqoxy2G00610, Aqoxy3G00667, Aqoxy3G01358, Aqoxy6G02955, Aqoxy7G00407, Aqoxy7G00505

Cell wall organisation > pectin > homogalacturonan > modification and degradation (59):
Aqoxy1G03670, Aqoxy1G03693, Aqoxy213s002, Aqoxy2G00649, Aqoxy2G01626, Aqoxy2G01642, Aqoxy2G02538, Aqoxy2G02632, Aqoxy2G02713, Aqoxy2G02892, Aqoxy2G02893, Aqoxy2G02894, Aqoxy2G02895, Aqoxy2G02896, Aqoxy2G02897, Aqoxy2G03060, Aqoxy2G03315, Aqoxy3G02021, Aqoxy3G02173, Aqoxy3G03480, Aqoxy4G00444, Aqoxy4G00666, Aqoxy4G02251, Aqoxy5G00138, Aqoxy5G00190,
Aqoxy5G00785, Aqoxy5G00786, Aqoxy5G01486, Aqoxy5G02200, Aqoxy5G02795, Aqoxy5G02798, Aqoxy5G02849, Aqoxy5G03638, Aqoxy5G04237, Aqoxy6G00852, Aqoxy6G00853, Aqoxy6G01138, Aqoxy6G01933, Aqoxy6G01934, Aqoxy7G00087, Aqoxy7G00604, Aqoxy7G00709, Aqoxy7G00710, Aqoxy7G00711, Aqoxy7G00761, Aqoxy7G00929, Aqoxy7G00980, Aqoxy7G00981, Aqoxy7G00982, Aqoxy7G01389,
Aqoxy7G02482, Aqoxy7G03405, Aqoxy7G04182, Aqoxy7G04183, Aqoxy7G04184, Aqoxy7G04185, Aqoxy7G04186, Aqoxy7G04187, Aqoxy7G04188
